Glycerol degradation via glycerol kinase pathway in Lacticaseibacillus camelliae DSM 22697 = JCM 13995

Class: Polyol metabolism. Proteins placed by automatic annotation (unreviewed entries).

Sub-pathway: sn-glycerol 3-phosphate from glycerol
Step 1 of 1: glycerol kinase (EC 2.7.1.30). Genes: glpK (FC75_GL000498, A0A0R2EQZ9)
  glycerol + ATP = sn-glycerol 3-phosphate + ADP + H(+) [RHEA:21644]
